One subsystem of 2817476.3 (emmamglass/ProbioticsAndWomensHealth), a genome-scale metabolic model of Bacillus sanguinis: 9 reactions and 10 genes.
The model file names no subsystems; reactions are grouped by the subsystem or pathway that their identifiers have in BiGG, VMH, KEGG or MetaCyc, so a group may be only a fragment of its pathway.
The model names genes by KEGG entries, such as phb:HYN04_12230. These are probably homologs, not this organism's own genes.

1. limonene,NADPH:oxygen oxidoreductase, EC 1.14.13.107
   (+)-Limonene + NADPH + O2 + H+ => Limonene oxide + H2O + NADP  (cytosol)
   Genes: phb:HYN04_12230 or src:M271_44285

2. (S)-limonene,NADH:oxygen oxidoreductase, EC 1.14.13.107
   Limonene + NADH + O2 + H+ => (4S)-Limonene-1,2-epoxide + H2O + NAD  (cytosol)
   Genes: phb:HYN04_12230 or src:M271_44285

3. Limonene 1,2-Monooxygenase, EC 1.14.13.107
   NADH + O2 + H+ + (+)-Limonene => H2O + NAD + Limonene oxide  (cytosol)
   Genes: phb:HYN04_12230 or src:M271_44285

4. (S)-limonene,NADPH:oxygen oxidoreductase, EC 1.14.13.107
   NADPH + O2 + H+ + Limonene => H2O + NADP + (4S)-Limonene-1,2-epoxide  (cytosol)
   Genes: phb:HYN04_12230 or src:M271_44285

5. 4-isopropenyl-7-methyloxepan-2-one lactonohydrolase, EC 3.1.1.83
   (4S,7R)-4-Isopropenyl-7-methyl-2-oxo-oxepanone + H2O => (3S)-6-Hydroxy-3-isopropenyl-heptanoate + H+  (cytosol)
   Genes: lmoi:VV02_08280 or lmoi:VV02_16325

6. Perillyl-alcohol:NAD+ oxidoreductase, EC 1.1.1.144
   Perillyl alcohol + NAD <=> Perillaldehyde + NADH + H+  (cytosol)
   Genes: ag:AAC25032

7. Aldehyde:NAD+ oxidoreductase, EC 1.2.1.3
   Perillaldehyde + H2O + NAD <=> Perillic acid + NADH + 2 H+  (cytosol)
   Genes: sld:T261_0279 or btk:BT9727_1176 or bty:Btoyo_0767 or ban:BA_2831

8. cis-2-Methyl-5-isopropylhexa-2,5-dienoyl-CoA hydro-lyase, EC 4.2.1.17
   cis-2-Methyl-5-isopropylhexa-2,5-dienoyl-CoA + H2O <=> 3-Hydroxy-2,6-dimethyl-5-methylene-heptanoyl-CoA  (cytosol)
   Genes: bson:S101395_02532

9. trans-2-Methyl-5-isopropylhexa-2,5-dienoyl-CoA hydro-lyase, EC 4.2.1.17
   trans-2-Methyl-5-isopropylhexa-2,5-dienoyl-CoA + H2O <=> 3-Hydroxy-2,6-dimethyl-5-methylene-heptanoyl-CoA  (cytosol)
   Genes: bson:S101395_02532

Subsystem: Limonene and pinene degradation